Organism: Myxococcus stipitatus DSM 14675. Proteins placed by automatic annotation (unreviewed entries).

Sub-pathway: AMP from IMP
Step 1 of 2: adenylosuccinate synthase (EC 6.3.4.4). Genes: purA (MYSTI_03010, L7U629)
  IMP + L-aspartate + GTP = N(6)-(1,2-dicarboxyethyl)-AMP + GDP + phosphate + 2 H(+) [RHEA:15753]
Step 2 of 2: adenylosuccinate lyase (EC 4.3.2.2). Genes: MYSTI_02374 (L7U767)
  N(6)-(1,2-dicarboxyethyl)-AMP = fumarate + AMP [RHEA:16853]
  (2S)-2-[5-amino-1-(5-phospho-beta-D-ribosyl)imidazole-4-carboxamido]succinate = 5-amino-1-(5-phospho-beta-D-ribosyl)imidazole-4-carboxamide + fumarate [RHEA:23920]

Pathway: AMP biosynthesis via de novo pathway (purine metabolism) in Myxococcus stipitatus DSM 14675.
